Organism: Falsochrobactrum shanghaiense. Proteins placed by automatic annotation (unreviewed entries).

Sub-pathway: L-valine from pyruvate
Step 1 of 4: acetolactate synthase (EC 2.2.1.6). Genes: DKP76_13025 (A0A316J549), DKP76_13020 (A0A316J6N4)
  2 pyruvate + H(+) = (2S)-2-acetolactate + CO2 [RHEA:25249]
Step 2 of 4: ketol-acid reductoisomerase (NADP(+)) (EC 1.1.1.86); ketol-acid reductoisomerase [NAD(P)(+)] (EC 1.1.1.383). Genes: ilvC (DKP76_12990, A0A316JP13)
  (2R)-2,3-dihydroxy-3-methylbutanoate + NADP(+) = (2S)-2-acetolactate + NADPH + H(+) [RHEA:22068]
  (2R,3R)-2,3-dihydroxy-3-methylpentanoate + NADP(+) = (S)-2-ethyl-2-hydroxy-3-oxobutanoate + NADPH + H(+) [RHEA:13493]
Step 3 of 4: dihydroxy-acid dehydratase (EC 4.2.1.9). Genes: ilvD (DKP76_02100, A0A316JBJ3)
  (2R,3R)-2,3-dihydroxy-3-methylpentanoate = (S)-3-methyl-2-oxopentanoate + H2O [RHEA:27694]
  (2R)-2,3-dihydroxy-3-methylbutanoate = 3-methyl-2-oxobutanoate + H2O [RHEA:24809]
Step 4 of 4: branched-chain-amino-acid transaminase (EC 2.6.1.42). Genes: ilvE (DKP76_13655, A0A316JDE0)
  L-leucine + 2-oxoglutarate = 4-methyl-2-oxopentanoate + L-glutamate [RHEA:18321]
  L-isoleucine + 2-oxoglutarate = (S)-3-methyl-2-oxopentanoate + L-glutamate [RHEA:24801]
  L-valine + 2-oxoglutarate = 3-methyl-2-oxobutanoate + L-glutamate [RHEA:24813]

Pathway: L-valine biosynthesis (amino-acid biosynthesis) in Falsochrobactrum shanghaiense.
